A KEGG organism pathway
Organism: Rhodopseudomonas boonkerdii (Prokaryotes > Bacteria > Alphaproteobacteria > Rhodopseudomonas)
The steps and any description are KEGG's general ones. This genome's genes are matched to them by orthology.

Reaction sequence 1 (genes listed for only part of it):
Step 1: GTP => 2,5-Diamino-6-(5-phospho-D-ribosylamino)pyrimidin-4(3H)-one. GTP + 4 H2O <=> Formate + 2,5-Diamino-6-(5-phospho-D-ribosylamino)pyrimidin-4(3H)-one + 2 Orthophosphate (R00425, EC 3.5.4.25). Catalysed by 3,4-dihydroxy 2-butanone 4-phosphate synthase / GTP cyclohydrolase II: ribB (E0H22_19930).
Step 2: 2,5-Diamino-6-(5-phospho-D-ribosylamino)pyrimidin-4(3H)-one => 5-Amino-6-(5'-phosphoribosylamino)uracil. 2,5-Diamino-6-(5-phospho-D-ribosylamino)pyrimidin-4(3H)-one + H2O <=> 5-Amino-6-(5'-phosphoribosylamino)uracil + Ammonia (R03459, EC 3.5.4.26). Catalysed by diaminohydroxyphosphoribosylaminopyrimidine deaminase / 5-amino-6-(5-phosphoribosylamino)uracil reductase: ribD (E0H22_12420).
Step 3: 5-Amino-6-(5'-phosphoribosylamino)uracil => 5-Amino-6-(5'-phospho-D-ribitylamino)uracil. 5-Amino-6-(5'-phospho-D-ribitylamino)uracil + NADP+ <=> 5-Amino-6-(5'-phosphoribosylamino)uracil + NADPH + H+ (R03458, EC 1.1.1.193). Catalysed by diaminohydroxyphosphoribosylaminopyrimidine deaminase / 5-amino-6-(5-phosphoribosylamino)uracil reductase: ribD.
Step 4: 5-Amino-6-(5'-phospho-D-ribitylamino)uracil => 5-Amino-6-(1-D-ribitylamino)uracil. Reaction R07280. No gene is listed for this step.
Step 5: New starting compound: D-Ribulose 5-phosphate => L-3,4-Dihydroxybutan-2-one 4-phosphate. D-Ribulose 5-phosphate <=> L-3,4-Dihydroxybutan-2-one 4-phosphate + Formate (R07281, EC 4.1.99.12). Catalysed by 3,4-dihydroxy 2-butanone 4-phosphate synthase / GTP cyclohydrolase II: ribB.
Step 6: 5-Amino-6-(1-D-ribitylamino)uracil + L-3,4-Dihydroxybutan-2-one 4-phosphate => 6,7-Dimethyl-8-(D-ribityl)lumazine. 5-Amino-6-(1-D-ribitylamino)uracil + L-3,4-Dihydroxybutan-2-one 4-phosphate <=> 6,7-Dimethyl-8-(D-ribityl)lumazine + 2 H2O + Orthophosphate (R04457, EC 2.5.1.78). Catalysed by 6,7-dimethyl-8-ribityllumazine synthase: E0H22_06800, E0H22_12430.
Step 7: 6,7-Dimethyl-8-(D-ribityl)lumazine => Riboflavin. 2 6,7-Dimethyl-8-(D-ribityl)lumazine <=> Riboflavin + 5-Amino-6-(1-D-ribitylamino)uracil (R00066, EC 2.5.1.9). Catalysed by riboflavin synthase: E0H22_12425.
Step 8: Riboflavin => FMN. ATP + Riboflavin <=> ADP + FMN (R00549, EC 2.7.1.26). Catalysed by riboflavin kinase / FMN adenylyltransferase: E0H22_06645.
Step 9: FMN => FAD. ATP + FMN <=> Diphosphate + FAD (R00161, EC 2.7.7.2). Catalysed by riboflavin kinase / FMN adenylyltransferase: E0H22_06645.

Further reactions:
Reduced FMN => Dimethylbenzimidazole. Reduced FMN + Oxygen <=> Dimethylbenzimidazole + D-Erythrose 4-phosphate + H2O (R09083, EC 1.13.11.79). Catalysed by 5,6-dimethylbenzimidazole synthase: bluB (E0H22_16585).
Dimethylallyl diphosphate => Dimethylallyl phosphate. Dimethylallyl diphosphate + H2O <=> Dimethylallyl phosphate + Orthophosphate (R12896, EC 3.6.1.-). Catalysed by ADP-ribose diphosphatase: E0H22_21420.

This pathway is Riboflavin metabolism - Rhodopseudomonas boonkerdii.
KEGG pathway rbk00740
Class: Metabolism > Metabolism of cofactors and vitamins
